Pathway: Glutathione metabolism - Pseudomonas lurida
KEGG pathway pfx00480
Organism: Pseudomonas lurida (Prokaryotes > Bacteria > other Gammaproteobacteria > Pseudomonas)
Genes are placed on KEGG's reference pathway by orthology. The organism may not use every step.
Class: Metabolism > Metabolism of other amino acids

[Glutathione biosynthesis, glutamate => glutathione (module M00118, complete in this genome)]
1) L-Glutamate => gamma-L-Glutamyl-L-cysteine. ATP + L-Glutamate + L-Cysteine <=> ADP + Orthophosphate + gamma-L-Glutamyl-L-cysteine (R00894, EC 6.3.2.2). Catalysed by glutamate---cysteine ligase: A7318_00555.
2) gamma-L-Glutamyl-L-cysteine => Glutathione. ATP + gamma-L-Glutamyl-L-cysteine + Glycine <=> ADP + Orthophosphate + Glutathione (R00497, EC 6.3.2.3). Catalysed by glutathione synthase: A7318_25470.

[Further reactions]
  5-Oxoproline => L-Glutamate. ATP + 5-Oxoproline + 2 H2O <=> ADP + Orthophosphate + L-Glutamate (R00251, EC 3.5.2.9). Catalysed by 5-oxoprolinase (ATP-hydrolysing) subunit A: A7318_06825, A7318_20835; 5-oxoprolinase (ATP-hydrolysing) subunit B: A7318_06830; 5-oxoprolinase (ATP-hydrolysing) subunit C: A7318_06835.
  NADPH + Glutathione disulfide => NADP+ + Glutathione. 2 Glutathione + NADP+ <=> Glutathione disulfide + NADPH + H+ (R00115, EC 1.8.1.7). Catalysed by glutathione reductase (NADPH): A7318_13110.
  Glutathione => Glutathione disulfide. Hydrogen peroxide + 2 Glutathione <=> Glutathione disulfide + 2 H2O (R00274, EC 1.11.1.9). Catalysed by glutathione peroxidase: A7318_07690, A7318_19115, A7318_21510.
  Glutathione => Cys-Gly + L-Glutamate. Glutathione + H2O <=> Cys-Gly + L-Glutamate (R00494, EC 3.4.19.13). Catalysed by gamma-glutamyltranspeptidase / glutathione hydrolase: A7318_03015, A7318_11800.
  Cys-Gly => Glycine + L-Cysteine. Cys-Gly + H2O <=> L-Cysteine + Glycine (R00899, EC 3.4.11.1, 3.4.11.2). Catalysed by leucyl aminopeptidase: A7318_04605; aminopeptidase N: A7318_11115.
  Glutathione + L-Amino acid => (5-L-Glutamyl)-L-amino acid + Cys-Gly. Glutathione + L-Amino acid <=> Cys-Gly + (5-L-Glutamyl)-L-amino acid (R01262, EC 2.3.2.2). Catalysed by gamma-glutamyltranspeptidase / glutathione hydrolase: A7318_03015, A7318_11800.
  RX + Glutathione => R-S-Glutathione. RX + Glutathione <=> Halide + R-S-Glutathione (R03522, EC 2.5.1.18). Catalysed by glutathione S-transferase: A7318_08285, A7318_14355, A7318_14630, A7318_17135, A7318_18005, A7318_18510, A7318_20935, A7318_20965, A7318_26350.
  R-S-Glutathione => R-S-Cysteinylglycine + L-Glutamate. R-S-Glutathione + H2O <=> R-S-Cysteinylglycine + L-Glutamate (R03916, EC 2.3.2.2). Catalysed by gamma-glutamyltranspeptidase / glutathione hydrolase: A7318_03015, A7318_11800.
  R-S-Cysteinylglycine => S-Substituted L-cysteine + Glycine. R-S-Cysteinylglycine + H2O <=> S-Substituted L-cysteine + Glycine (R04951, EC 3.4.11.1, 3.4.11.2). Catalysed by leucyl aminopeptidase: A7318_04605; aminopeptidase N: A7318_11115.
  Glutathione <=> Cys-Gly + 5-Oxoproline (R11861, EC 4.3.2.7). Catalysed by glutathione-specific gamma-glutamylcyclotransferase: A7318_26130.
  NADP+ => NADPH. Isocitrate + NADP+ <=> 2-Oxoglutarate + CO2 + NADPH + H+ (R00267, EC 1.1.1.42). Catalysed by isocitrate dehydrogenase: A7318_15520, A7318_15525.
  NADP+ => NADPH. 6-Phospho-D-gluconate + NADP+ <=> D-Ribulose 5-phosphate + CO2 + NADPH + H+ (R01528, EC 1.1.1.44). Catalysed by 6-phosphogluconate dehydrogenase: A7318_11070.
  NADP+ => NADPH. 6-Phospho-D-gluconate + NADP+ <=> 6-Phospho-2-dehydro-D-gluconate + NADPH + H+ (R02034, EC 1.1.1.43). Catalysed by phosphogluconate 2-dehydrogenase: A7318_10960.
  NADP+ => NADPH. beta-D-Glucose 6-phosphate + NADP+ <=> D-Glucono-1,5-lactone 6-phosphate + NADPH + H+ (R02736, EC 1.1.1.363, 1.1.1.49). Catalysed by glucose-6-phosphate 1-dehydrogenase: A7318_11065, A7318_21090.
  L-Ornithine => Putrescine. L-Ornithine <=> Putrescine + CO2 (R00670, EC 4.1.1.17). Catalysed by ornithine decarboxylase: A7318_03440.

[Compounds on the reference map, across all species]
NADPH; NADP+; Acetyl-CoA; L-Glutamate; Glycine; Glutathione; Ascorbate; L-Ornithine; L-Cysteine; Glutathione disulfide; Putrescine; L-Amino acid; Spermidine; gamma-L-Glutamyl-L-cysteine; Spermine; RX; Cys-Gly; Cadaverine; 5-Oxoproline; Trypanothione; R-S-Glutathione; Trypanothione disulfide; Bis-gamma-glutamylcystine; (5-L-Glutamyl)-L-amino acid; Dehydroascorbate; S-Substituted L-cysteine; S-Substituted N-acetyl-L-cysteine; R-S-Cysteinylglycine; Glutathionylspermidine; Glutathionylspermine; Bis(glutathionyl)spermine; Bis(glutathionyl)spermine disulfide; Aminopropylcadaverine; Glutathionylaminopropylcadaverine; Homotrypanothione; Homotrypanothione disulfide; Tryparedoxin; Tryparedoxin disulfide

[Modules complete in this genome]
  Glutathione biosynthesis, glutamate => glutathione (M00118)

[Related pathways]
  Arginine biosynthesis; Alanine, aspartate and glutamate metabolism; Cysteine and methionine metabolism; Taurine and hypotaurine metabolism; Cyanoamino acid metabolism
